Chemical carcinogenesis - DNA adducts - Suncus etruscus (white-toothed pygmy shrew)
KEGG pathway setr05204
Organism: Suncus etruscus (white-toothed pygmy shrew) (Eukaryotes > Animals > Mammals > Eulipotyphla)
Derived from the reference map by orthology, which does not show that the pathway is active here.
Class: Human Diseases > Cancer: overview

Genes:
  125998153: carbonyl reductase [NADPH] 1-like [K00079; EC 1.1.1.184, 1.1.1.189, 1.1.1.197]
  126011752: carbonyl reductase [NADPH] 1-like [K00079; EC 1.1.1.184, 1.1.1.189, 1.1.1.197]
  126026081: carbonyl reductase [NADPH] 1-like [K00079; EC 1.1.1.184, 1.1.1.189, 1.1.1.197]
  126026088: carbonyl reductase [NADPH] 1 [K00079; EC 1.1.1.184, 1.1.1.189, 1.1.1.197]
  126002074: UDP-glucuronosyltransferase 1A1-like isoform X1 [K00699; EC 2.4.1.17]
  126032163: UDP-glucuronosyltransferase 2A1-like [K00699; EC 2.4.1.17]
  126032359: UDP-glucuronosyltransferase 2B31-like isoform X1 [K00699; EC 2.4.1.17]
  126032360: UDP-glucuronosyltransferase 2B31-like [K00699; EC 2.4.1.17]
  126032361: UDP-glucuronosyltransferase 2A3 isoform X1 [K00699; EC 2.4.1.17]
  GSTO1 (125994817): glutathione S-transferase omega-1 [K00799; EC 2.5.1.18]
  125997360: glutathione S-transferase Mu 2-like [K00799; EC 2.5.1.18]
  125997361: glutathione S-transferase Mu 1-like [K00799; EC 2.5.1.18]
  125997363: glutathione S-transferase Mu 2-like [K00799; EC 2.5.1.18]
  125997364: glutathione S-transferase Mu 2-like [K00799; EC 2.5.1.18]
  125997398: glutathione S-transferase Mu 2-like [K00799; EC 2.5.1.18]
  MGST2 (126004442): microsomal glutathione S-transferase 2 [K00799; EC 2.5.1.18]
  MGST3 (126013497): microsomal glutathione S-transferase 3 [K00799; EC 2.5.1.18]
  126013756: glutathione S-transferase A1-like [K00799; EC 2.5.1.18]
  126013757: glutathione S-transferase A4 [K00799; EC 2.5.1.18]
  126013822: LOW QUALITY PROTEIN: glutathione S-transferase alpha-4-like [K00799; EC 2.5.1.18]
  MGST1 (126022720): microsomal glutathione S-transferase 1 [K00799; EC 2.5.1.18]
  126033381: glutathione S-transferase theta-2B-like [K00799; EC 2.5.1.18]
  126033443: glutathione S-transferase omega-2-like [K00799; EC 2.5.1.18]
  126033721: LOW QUALITY PROTEIN: glutathione S-transferase theta-2B-like [K00799; EC 2.5.1.18]
  126033722: glutathione S-transferase theta-2B-like isoform X1 [K00799; EC 2.5.1.18]
  126033724: glutathione S-transferase theta-2B-like [K00799; EC 2.5.1.18]
  126033726: glutathione S-transferase theta-1-like [K00799; EC 2.5.1.18]
  126033734: glutathione S-transferase theta-4-like [K00799; EC 2.5.1.18]
  126033736: glutathione S-transferase theta-3-like [K00799; EC 2.5.1.18]
  126033761: glutathione S-transferase theta-1-like [K00799; EC 2.5.1.18]
  126033773: glutathione S-transferase theta-2B-like [K00799; EC 2.5.1.18]
  126029535: sulfotransferase 1A1 [K01014; EC 2.8.2.1]
  EPHX1 (126013425): epoxide hydrolase 1 [K01253; EC 3.3.2.9]
  HPGDS (126032328): hematopoietic prostaglandin D synthase [K04097; EC 5.3.99.2, 2.5.1.18]
  126015044: cytochrome P450 1A1-like [K07408; EC 1.14.14.1]
  126015076: LOW QUALITY PROTEIN: cytochrome P450 1A2-like [K07409; EC 1.14.14.1]
  126024319: cytochrome P450 1B1 [K07410; EC 1.14.14.1]
  125994861: cytochrome P450 2C25-like [K07413; EC 1.14.14.1]
  125994862: cytochrome P450 2C19-like [K07413; EC 1.14.14.1]
  125994864: cytochrome P450 2C21-like [K07413; EC 1.14.14.1]
  126033411: cytochrome P450 2C19-like [K07413; EC 1.14.14.1]
  126033848: cytochrome P450 2C19-like [K07413; EC 1.14.14.1]
  126033572: cytochrome P450 family 2 subfamily E1 [K07415; EC 1.14.14.-]
  126030421: LOW QUALITY PROTEIN: cytochrome P450 3A12-like [K07424; EC 1.14.14.1]
  126030427: cytochrome P450 3A12-like [K07424; EC 1.14.14.1]
  126027521: sulfotransferase 2A1-like [K11822; EC 2.8.2.14]
  SULT2A1 (126027526): sulfotransferase 2A1 [K11822; EC 2.8.2.14]
  126027529: sulfotransferase 2A1-like [K11822; EC 2.8.2.14]
  PTGS2 (126013403): prostaglandin G/H synthase 2 isoform X1 [K11987; EC 1.14.99.1]
  GSTK1 (126025360): LOW QUALITY PROTEIN: glutathione S-transferase kappa 1 [K13299; EC 2.5.1.18]
  HSD11B1 (126003602): 11-beta-hydroxysteroid dehydrogenase 1 [K15680; EC 1.1.1.146]
  GSTP1 (126002884): LOW QUALITY PROTEIN: glutathione S-transferase P [K23790; EC 2.5.1.18]
